Organism: Avicennia marina
Source: MapMan bin assignment (PLAZA 5.0)

Genes assigned to this bin (2):
- MSTRG.14865
- MSTRG.14127

MapMan bin: Protein modification > cysteine disulfide formation > endoplasmic reticulum > protein disulfide isomerase (PDI-M)
Identifier: 18.12.1.2
Parent bin: Protein modification > cysteine disulfide formation > endoplasmic reticulum
